One subsystem of EMBL GEMs Psychroflexus torquis ATCC 700755, a genome-scale metabolic model of Psychroflexus torquis ATCC 700755: 7 reactions and 4 genes.
The model file names no subsystems; reactions are grouped by the subsystem or pathway that their identifiers have in BiGG, VMH, KEGG or MetaCyc, so a group may be only a fragment of its pathway.

1. Aldehyde dehydrogenase  propanal  NAD
   H2O + NAD+ + Propanal → 2 H+ + NADH + Propionate (n-C3:0)  (cytosol)
   Genes: WP_015025123.1

2. Aldehyde dehydrogenase  aminoacetaldehyde  NAD
   H2O + NAD+ + Aminoacetaldehyde → Glycine + H+ + NADH  (cytosol)
   Genes: WP_015025123.1

3. Aldehyde dehydrogenase  hexanal  NAD, EC 1.2.1.3, 1.2.1.36, 1.2.1.48
   H2O + NAD+ + Hexanal → 2 H+ + Hexanoate (n-C6:0) + NADH  (cytosol)
   Genes: WP_015025123.1

4. Arabinose reductase, EC 1.1.1.2, 1.1.1.21
   L-Arabinose + H+ + NADPH ⇌ NADP+ + L Arabinitol  (cytosol)
   Genes: WP_015025078.1

5. Methyl cis aconitase
   2-Methylcitrate ⇌ Methylisocitrate  (cytosol)

6. Maltodextrin glucosidase  dextrin
   2 H2O + Dextrin → 2 D-Glucose  (cytosol)
   Genes: WP_015023846.1

7. B phosphoglucomutase, EC 5.4.2.6
   Beta D glucose 6 phosphate ⇌ Beta D Glucose 1 phosphate  (cytosol)
   Genes: WP_015025672.1

Subsystem: Carbohydrates and related molecules